proline degradation I

Organism: Solanum lycopersicum
Source: LycoCyc Gramene table (computationally predicted pathway/genome database)

Reaction steps:
1. L-proline + an oxidized electron carrier <=> (S)-1-pyrroline-5-carboxylate + a reduced two electron carrier + H+ (EC 1.5.99.8; RXN-821)
   enzyme: proline dehydrogenase, encoded by SGN-U578070, SGN-U592018, SGN-U581540
2. (S)-1-pyrroline-5-carboxylate + NAD+ + 2 H2O => H+ + L-glutamate + NADH (EC 1.5.1; PYRROLINECARBDEHYDROG-RXN)
   enzyme: Delta-1-pyrroline-5-carboxylate dehydrogenase 12A1, mitochondrial, encoded by SGN-U571121, SGN-U588702

Genes (5): SGN-U578070, SGN-U592018, SGN-U581540, SGN-U571121, SGN-U588702

Identifier: PROUT-PWY
Synonyms: L-proline utilization
Pathway class: L-proline Degradation
Evidence in the reference record: experimental

Summary (from the reference record of this pathway):
Like in other organisms, proline degradation in plants is catalyzed by sequential actions of two enzymes, proline dehydrogenase 1 and 1-pyrroline-5-carboxylate dehydrogenase. The cofactor of the former is unknown, whereas 1-pyrroline-5-carboxylate dehydrogenase uses both NAD+ and NADP+ as a cofactor, with a preference for NAD+. Both enzymes are localized in the mitochondria [PMID 12223682].
